2-deoxy-D-ribose 1-phosphate degradation in Leishmania major

Class: Carbohydrate degradation. Proteins placed by automatic annotation (unreviewed entries).

Sub-pathway: D-glyceraldehyde 3-phosphate and acetaldehyde from 2-deoxy-alpha-D-ribose 1-phosphate
Step 2 of 2: deoxyribose-phosphate aldolase (EC 4.1.2.4). Genes: LMJF_06_1070 (Q4QIW9)
  2-deoxy-D-ribose 5-phosphate = D-glyceraldehyde 3-phosphate + acetaldehyde [RHEA:12821]
